Organism: Solanum tuberosum
Source: MapMan bin assignment (Mercator4 v7, UniTato)

Genes assigned to this bin (1):
- Soltu.DM.07G024030

MapMan bin: Protein biosynthesis > organellar translation machinery > plastidial ribosome biogenesis > small ribosomal subunit proteome > component *(bS20c)
Identifier: 17.6.2.3.20
Parent bin: Protein biosynthesis > organellar translation machinery > plastidial ribosome biogenesis > small ribosomal subunit proteome
